Organism: Pseudosulfitobacter pseudonitzschiae SMR1, genome GCF_002222635.1 (Alphaproteobacteria); 20 of 21 orthologous groups of one pathway present.

- RpsA, Ribosomal protein S1 (COG0539): SULPSESMR1_RS11295 (WP_089420913.1, 560 aa)
- RpsB, Ribosomal protein S2 (COG0052): SULPSESMR1_RS07420 (WP_089420244.1, 290 aa)
- RpsC, Ribosomal protein S3 (COG0092): SULPSESMR1_RS12880 (WP_028957240.1, 235 aa)
- RpsD, Ribosomal protein S4 or related protein (COG0522): SULPSESMR1_RS12020 (WP_089421043.1, 206 aa)
- RpsE, Ribosomal protein S5 (COG0098): SULPSESMR1_RS12805 (WP_089421173.1, 192 aa)
- RpsF, Ribosomal protein S6 (COG0360): SULPSESMR1_RS05345 (WP_089422170.1, 117 aa)
- RpsG, Ribosomal protein S7 (COG0049): SULPSESMR1_RS12945 (WP_089421194.1, 156 aa)
- RpsH, Ribosomal protein S8 (COG0096): SULPSESMR1_RS12820 (WP_089421176.1, 130 aa)
- RpsI, Ribosomal protein S9 (COG0103): SULPSESMR1_RS08225 (WP_089420379.1, 166 aa)
- RpsJ, Ribosomal protein S10 (COG0051): SULPSESMR1_RS12915 (WP_005849850.1, 105 aa)
- RpsK, Ribosomal protein S11 (COG0100): SULPSESMR1_RS12775 (WP_028957260.1, 129 aa)
- RpsL, Ribosomal protein S12 (COG0048): SULPSESMR1_RS12950 (WP_028957955.1, 123 aa)
- RpsM, Ribosomal protein S13 (COG0099): SULPSESMR1_RS12780 (WP_089421169.1, 122 aa)
- RpsN, Ribosomal protein S14 (COG0199): SULPSESMR1_RS12825 (WP_089421177.1, 101 aa)
- RpsO, Ribosomal protein S15P/S13E (COG0184): SULPSESMR1_RS14455 (WP_089421455.1, 89 aa)
- RpsP, Ribosomal protein S16 (COG0228): SULPSESMR1_RS13440 (WP_089421283.1, 128 aa)
- RpsQ, Ribosomal protein S17 (COG0186): SULPSESMR1_RS12845 (WP_089421180.1, 79 aa)
- RpsR, Ribosomal protein S18 (COG0238): SULPSESMR1_RS05340 (WP_028957713.1, 75 aa)
- RpsS, Ribosomal protein S19 (COG0185): SULPSESMR1_RS12890 (WP_028957238.1, 92 aa)
- RpsT, Ribosomal protein S20 (COG0268): SULPSESMR1_RS15970 (WP_089421764.1, 87 aa)
Not found in this genome: RpsU (COG0828)

Pathway or system: Ribosome 30S subunit.
